EMBL GEMs Caldicellulosiruptor bescii DSM 6725, a genome-scale metabolic model of Caldicellulosiruptor bescii DSM 6725: subsystems with one or two reactions
The model file names no subsystems; reactions are grouped by the subsystem or pathway that their identifiers have in BiGG, VMH, KEGG or MetaCyc, so a group may be only a fragment of its pathway.

Carbohydrate Metabolism
1. Acetolactate decarboxylase (ACLDC), EC 4.1.1.5
   (S)-2-Acetolactate + H+ => CO2 + R Acetoin  (cytosol)

Nucleotides
1. Adenylate kinase (d form) (ADKd)
   DAMP + DATP <=> 2 DADP  (cytosol)
   Genes: ATHE_RS08675 [WP_013429981_1]

Thiamine metabolism
1. 4 amino 5 hydroxymethyl 2 methylpyrimidine synthetase (AHMMPS)
   5-amino-1-(5-phospho-D-ribosyl)imidazole + 2 H+ => 4-Amino-5-hydroxymethyl-2-methylpyrimidine + Glycolaldehyde + Phosphate  (cytosol)
   Genes: thiC [WP_015906974_1]

IMP Biosynthesis
1. Phosphoribosylaminoimidazole carboxylase (AIRCr), EC 4.1.1.21
   5-amino-1-(5-phospho-D-ribosyl)imidazole + CO2 <=> 5-amino-1-(5-phospho-D-ribosyl)imidazole-4-carboxylate + H+  (cytosol)
   Genes: ATHE_RS05885 [WP_015907672_1] and purE [WP_015907673_1]

Stickland Reaction
1. D-alanine transaminase (ALATA_D), EC 2.6.1.21
   2-Oxoglutarate + D-Alanine <=> D-Glutamate + Pyruvate  (cytosol)

Glycerolipid metabolism
1. Alcohol dehydrogenase  glycerol  NADP (ALCD19y), EC 1.1.1.72
   D-Glyceraldehyde + H+ + NADPH => Glycerol + NADP+  (cytosol)
   Genes: ATHE_RS02295 [WP_015907060_1] or ATHE_RS06045 [WP_015907702_1]

Tryptophan metabolism
1. Aldehyde dehydrogenase (indole-3-acetaldehyde, NAD) (ALDD20x), EC 1.2.1.3
   H2O + NAD+ + Indole 3 acetaldehyde => 2 H+ + NADH + Indole 3 acetate  (cytosol)
2. Tryptophan transaminase (TRPTA), EC 2.6.1.27
   2-Oxoglutarate + L-Tryptophan <=> L-Glutamate + Indolepyruvate  (cytosol)
   Genes: ATHE_RS07050 [WP_015907879_1] or ATHE_RS09580 [WP_015908291_1]

Phenylalanine, tyrosine and tryptophan biosynthesis
1. Anthranilate synthase 2 (ANS2), EC 4.1.3.27
   Chorismate + Ammonium => Anthranilate + H+ + H2O + Pyruvate  (cytosol)
   Genes: ATHE_RS08490 [WP_015908119_1] and ATHE_RS08495 [WP_015908120_1]

Butanoate metabolism
1. R R  butanediol dehydrogenase (BTDD_RR), EC 1.1.1.4
   NAD+ + R R 2 3 Butanediol <=> H+ + NADH + R Acetoin  (cytosol)
   Genes: ATHE_RS11100 [WP_015908541_1]
2. HCO3 equilibration reaction (HCO3E), EC 4.2.1.1
   CO2 + H2O <=> H+ + Bicarbonate  (cytosol)
   Genes: none (spontaneous)

Oxidative Phosphorylation
1. Calcium transport via ABC system (CA2abc), EC 3.6.3.8
   ATP [cytosol] + H2O [cytosol] + Calcium [extracellular space] => ADP [cytosol] + Calcium [cytosol] + H+ [cytosol] + Phosphate [cytosol]
   Genes: ATHE_RS11900 [WP_015908686_1]
2. Thioredoxin reductase (NADPH) (TRDR), EC 1.8.1.9
   H+ + NADPH + Oxidized thioredoxin => NADP+ + Reduced thioredoxin  (cytosol)
   Genes: trxA [WP_013430081_1] or ATHE_RS13165 [WP_015908918_1]

Cellulose Metabolism
1. Cellobiose phosphorylase (CEPA), EC 2.4.1.20
   Phosphate + Cellobiose <=> D-Glucose 1-phosphate + D-Glucose  (cytosol)
   Genes: ATHE_RS02270 [WP_015907055_1]
2. Endoglucanase (beta-1,4 glc) (extracellular) (EGLUCe)
   124 H2O + Celluose (n=500 repeating units, beta-1,4 glc) => 125 Cellulose (n=4 repeating units)  (extracellular space)
   Genes: ATHE_RS09335 [WP_015908243_1]

Folate biosynthesis
1. Dihydroneopterin aldolase (DHNPA_1)
   Dihydroneopterin => Glycolaldehyde + 2 Amino 4 hydroxy 6 hydroxymethyl 7 8 dihydropteridine  (cytosol)
   Genes: folK [WP_015906833_1]

Riboflavin metabolism
1. GTP cyclohydrolase II (GTPCII)
   GTP + 3 H2O => Formate + 2 H+ + Diphosphate + 2 5 Diamino 6 hydroxy 4 5 phosphoribosylamino pyrimidine  (cytosol)
   Genes: ribB [WP_015907142_1]
2. Diaminohydroxyphosphoribosylaminopyrimidine deaminase (DHPPDA)
   H+ + H2O + 2 5 Diamino 6 hydroxy 4 5 phosphoribosylamino pyrimidine => 5-Amino-6-(5'-phosphoribosylamino)uracil + Ammonium  (cytosol)
   Genes: ribD [WP_015907144_1]

Pyrimidine catabolism
1. Dihydrouracil dehydrogenase (NADP) (DURAD), EC 1.3.1.2
   5,6-dihydrouracil + NADP+ <=> H+ + NADPH + Uracil  (cytosol)
   Genes: ATHE_RS10470 [WP_015908438_1]

Glyoxylate and dicarboxylate metabolism
1. Glyoxylate oxidase (GLXO1)
   Glyoxylate + H2O + NAD+ => 2 H+ + NADH + Oxalate  (cytosol)
2. Serine-glyoxilate aminotransferase (SPT_syn), EC 2.6.1.45
   Glyoxylate + L-Serine <=> Glycine + Hydroxypyruvate  (cytosol)
   Genes: ATHE_RS10680 [WP_015908471_1]

Glyoxylate Metabolism
1. Glycerate kinase (GLYCK), EC 2.7.1.31
   ATP + (R)-Glycerate => 3-Phospho-D-glycerate + ADP + H+  (cytosol)
   Genes: ATHE_RS10400 [WP_015908425_1]

Calvin cycle/Pentose phosphate pathway
1. Glyoxalase I; Ni-dependent (GLYOX_1), EC 4.4.1.5
   (R)-S-Lactoylglutathione <=> Reduced glutathione + Methylglyoxal  (cytosol)

Nitrite metabolism
1. Hydroxylamine reductase (HAMR), EC 1.7.99.1
   2 H+ + NADH + Hydroxylamine => H2O + NAD+ + Ammonium  (cytosol)
   Genes: hcp [WP_015907668_1]

Citrate cycle (TCA cycle)
1. Isocitrate dehydrogenase (NAD) (ICDHx), EC 1.1.1.41
   Isocitrate + NAD+ <=> 2-Oxoglutarate + CO2 + NADH  (cytosol)
   Genes: ATHE_RS02595 [WP_015907110_1]

Laminarine Metabolism
1. Laminaribiase (LMN2)
   H2O + Laminaribiose => 2 D-Glucose  (cytosol)
   Genes: ATHE_RS11855 [WP_015908678_1]

Photosynthesis
1. Mehler reaction (MEHLER), EC 1.6.3.2
   H+ + NADPH + 0.5 O2 => H2O + NADP+  (cytosol)
   Genes: ATHE_RS07155 [WP_015907897_1]

Mannitol Metabolism
1. Mannitol dehydrogenase (fructose) (MNLDH2), EC 1.1.1.67
   NAD+ + D-Mannitol => D-Fructose + H+ + NADH  (cytosol)
   Genes: ATHE_RS02655 [WP_015907121_1]
2. Mannitol dehydrogenase (MNLDHr), EC 1.1.1.255
   NAD+ + D-Mannitol <=> H+ + D-Mannose + NADH  (cytosol)
   Genes: ATHE_RS02655 [WP_015907121_1]

Sulfur metabolism
1. Metanesulfonate reductase  NADPH2 (MSULR), EC 1.8.2.2
   3 H2O + 3 NADP+ + Methanethiol <=> 4 H+ + Methanesulfonate + 3 NADPH  (cytosol)
2. Thiosulfate Reductase (TSULR3e), EC 2.8.1.3
   2 Reduced glutathione + Thiosulfate <=> Oxidized glutathione + Hydrogen sulfide + Sulfite  (cytosol)

NAD Metabolism
1. Nicotinate-mononucleotide adenylyltransferase (NADS2), EC 6.3.5.1
   ATP + Deamino-NAD+ + L-Glutamine + H2O => AMP + L-Glutamate + H+ + NAD+ + Diphosphate  (cytosol)
   Genes: ATHE_RS01095 [WP_015906844_1]
2. Purine nucleoside phosphorylase (PNP), EC 2.4.2.1
   Phosphate + N Ribosylnicotinamide C11H15N2O5 <=> H+ + Nicotinamide + Alpha-D-Ribose 1-phosphate  (cytosol)
   Genes: ATHE_RS08910 [WP_015908167_1]

Biomass and maintenance functions
1. Nucleoside-triphosphatase (ATP) (NTP1), EC 3.6.4.9
   ATP + H2O => ADP + H+ + Phosphate  (cytosol)
   Genes: rsgA [WP_015907559_1] or dnaK [WP_015907996_1] or WP_015908031.1
2. ATP maintenance requirement (ATPM), EC 3.6.1.15, 3.6.1.3, 3.6.1.5
   ATP + H2O => ADP + H+ + Phosphate  (cytosol)
   Genes: none (spontaneous)

Nitrate Reduction Pathway
1. Nitrite Reductase (hydroxylamine forming) (NTRIR5)
   5 H+ + Nitrite + 2 Ferredoxin (reduced form 4:2) => H2O + 2 Ferredoxin (oxidized form 4:2) + Hydroxylamine  (cytosol)

Valine, leucine and isoleucine degradation
1. 2-oxoisovalerate dehydrogenase (acylating; 3-methyl-2-oxopentanoate) (OIVD3), EC 1.2.1.25
   (S)-3-Methyl-2-oxopentanoate + CoA + NAD+ => CO2 + NADH + 2-Methylbutanoyl-CoA  (cytosol)

Nucleotides and nucleic acids
1. Phosphoribosylformylglycinamidine synthase (PRFGS_1), EC 6.3.5.3
   ATP + N2-Formyl-N1-(5-phospho-D-ribosyl)glycinamide + L-Glutamine + H2O => ADP + 2-(Formamido)-N1-(5-phospho-D-ribosyl)acetamidine + L-Glutamate + 2 H+ + Phosphate  (cytosol)
   Genes: purS [WP_013430231_1] and purL [WP_015907909_1] and purQ [WP_015907910_1]
2. Phosphoribosylaminoimidazole synthetase (PRAIS_1), EC 6.3.3.1
   ATP + 2-(Formamido)-N1-(5-phospho-D-ribosyl)acetamidine => ADP + 5-amino-1-(5-phospho-D-ribosyl)imidazole + H+ + Phosphate  (cytosol)
   Genes: purM [WP_015907907_1]

Starch metabolism
1. Pullulane hydrolysis by alpha-1,6 pullulanase and ? (PULLe)
   399 H2O + Pullulan (n=1200 repeat units, alpha-1,4 and alph-1,6 bounds) => 400 Maltotriose  (extracellular space)
   Genes: pulA [WP_015907187_1]

Pentose and glucuronate interconversions
1. RBK Dr (RBK_Dr), EC 2.7.1.16, 2.7.1.47
   ATP + D-Ribulose => ADP + H+ + D-Ribulose 5-phosphate  (cytosol)
   Genes: ATHE_RS11225 [WP_015908562_1]

PEP-dependent transporter
1. D-sorbitol transport via PEP:Pyr PTS (SBTpts)
   Phosphoenolpyruvate [cytosol] + D-Sorbitol [extracellular space] => Pyruvate [cytosol] + D-Sorbitol 6-phosphate [cytosol]

Secondary transporters
1. D sorbitol transport in via proton symport (SBTt2)
   H+ [extracellular space] + D-Sorbitol [extracellular space] => H+ [cytosol] + D-Sorbitol [cytosol]

Alanine, aspartate and glutamate metabolism
1. Serine-pyruvate aminotransferase (SPTc), EC 2.6.1.51
   Pyruvate + L-Serine <=> L-Alanine + Hydroxypyruvate  (cytosol)
   Genes: ATHE_RS10680 [WP_015908471_1]

Oxidoreduction of electron transfer metabolites
1. Succinyl-coA reductase (NADPH) (SSCOARy), EC 1.2.1.76
   H+ + NADPH + Succinyl-CoA <=> CoA + NADP+ + Succinic semialdehyde  (cytosol)

FUM transport
1. Succinate:fumarate antiporter (SUCFUMt)
   Succinate [cytosol] + Fumarate [extracellular space] <=> Fumarate [cytosol] + Succinate [extracellular space]

Cofactor and Prosthetic Group Metabolism
1. Hydrogen peroxide reductase (thioredoxin) (THIORDXi), EC 1.11.1.16
   Hydrogen peroxide + Reduced thioredoxin => 2 H2O + Oxidized thioredoxin  (cytosol)
   Genes: trxA [WP_013430081_1] and ATHE_RS09525 [WP_015908280_1]

Glycine, serine, alanine, and threonine metabolism
1. L-allo-Threonine Aldolase (THRA2i), EC 4.1.2.5
   L-Allo-threonine => Acetaldehyde + Glycine  (cytosol)
2. Threonine aldolase (THRAi), EC 4.1.2.5
   L-Threonine => Acetaldehyde + Glycine  (cytosol)
   Genes: ATHE_RS05305 [WP_015907573_1]

ATP-driven transport
1. L-threonine transport via ABC system (THRabc)
   ATP [cytosol] + H2O [cytosol] + L-Threonine [extracellular space] => ADP [cytosol] + H+ [cytosol] + Phosphate [cytosol] + L-Threonine [cytosol]
   Genes: ATHE_RS02585 [WP_015907108_1] and ATHE_RS06910 [WP_015907853_1] and ATHE_RS06915 [WP_015907854_1] and ATHE_RS06920 [WP_015907855_1] and ATHE_RS06925 [WP_015907856_1]

Aminosugar metabolism
1. UDP-N-acetyl-D-glucosamine 2-epimerase (Hydrolysis) (UAG2EMA), EC 5.1.3.7
   H2O + UDP-N-acetyl-D-glucosamine => N-Acetyl-D-mannosamine + H+ + UDP  (cytosol)
   Genes: wecB [WP_015908323_1]

Aromatic Compounds Degradation, Toluene Pathway
1. Toluene monooxygenase  pWW0 (XMO), EC 1.14.13, 1.14.13.
   H+ + NADH + O2 + Toluene => H2O + NAD+ + Benzyl alcohol  (cytosol)